Pentose phosphate pathway in Ferrimonas sediminum

Class: Carbohydrate degradation. Proteins placed by automatic annotation (unreviewed entries).

Sub-pathway: D-ribose 5-phosphate from D-ribulose 5-phosphate (non-oxidative stage)
Step 1 of 1: ribose-5-phosphate isomerase (EC 5.3.1.6). Genes: rpiA (SAMN04488540_10774, A0A1G8T3C7)
  aldehydo-D-ribose 5-phosphate = D-ribulose 5-phosphate [RHEA:14657]

Sub-pathway: D-glyceraldehyde 3-phosphate and beta-D-fructose 6-phosphate from D-ribose 5-phosphate and D-xylulose 5-phosphate (non-oxidative stage)
Step 2 of 3: transaldolase (EC 2.2.1.2). Genes: tal (SAMN04488540_11949, A0A1G8ZAC3)
  D-sedoheptulose 7-phosphate + D-glyceraldehyde 3-phosphate = D-erythrose 4-phosphate + beta-D-fructose 6-phosphate [RHEA:17053]

Sub-pathway: D-ribulose 5-phosphate from D-glucose 6-phosphate (oxidative stage)
Step 1 of 3: glucose-6-phosphate dehydrogenase (NADP(+)) (EC 1.1.1.49); glucose-6-phosphate dehydrogenase [NAD(P)(+)] (EC 1.1.1.363). Genes: zwf (SAMN04488540_1327, A0A1G9BN02)
  D-glucose 6-phosphate + NADP(+) = 6-phospho-D-glucono-1,5-lactone + NADPH + H(+) [RHEA:15841]
Step 2 of 3: 6-phosphogluconolactonase (EC 3.1.1.31). Genes: pgl (SAMN04488540_1328, A0A1G9BN47)
  6-phospho-D-glucono-1,5-lactone + H2O = 6-phospho-D-gluconate + H(+) [RHEA:12556]
